One subsystem of AGORA2 Fusobacterium varium ATCC 27725, a genome-scale metabolic model of Fusobacterium varium ATCC 27725, version 2.01: 12 reactions and 12 genes.

1. L-Arogenate hydro-lyase, EC 4.2.1.51
   L-Arogenate + H+ → CO2 + H2O + L-phenylalanine  (cytosol)
   Genes: 469618.3.2638_13_12.peg

2. Phenylalanine Transaminase, EC 2.6.1.1, 2.6.1.42, 2.6.1.5, 2.6.1.57, 2.6.1.58, 2.6.1.9
   2-Oxoglutarate + L-phenylalanine ⇌ L-glutamate + keto-phenylpyruvate  (cytosol)
   Genes: 469618.3.1182_21.peg or 469618.3.836_21_16.peg or 469618.3.836_21_16.peg

3. 3-deoxy-D-arabino-heptulosonate 7-phosphate synthetase, EC 4.1.2.15
   D-Erythrose 4-phosphate + H2O + Phosphoenolpyruvate → 2-Dehydro-3-deoxy-D-arabino-heptonate 7-phosphate + phosphate  (cytosol)
   Genes: 469618.3.peg.1687 or 469618.3.peg.571

4. 3-dehydroquinate synthase, EC 4.2.3.4
   2-Dehydro-3-deoxy-D-arabino-heptonate 7-phosphate → 3-Dehydroquinate + phosphate  (cytosol)
   Genes: 469618.3.peg.569

5. 3-dehydroquinate dehydratase, irreversible, EC 4.2.1.10
   3-Dehydroquinate → 3-Dehydroshikimate + H2O  (cytosol)
   Genes: 469618.3.peg.2769

6. shikimate dehydrogenase, EC 1.1.1.25
   3-Dehydroshikimate + H+ + NADPH ⇌ NADP+ + Shikimate  (cytosol)
   Genes: 469618.3.peg.2770

7. shikimate kinase, EC 2.7.1.71
   ATP + Shikimate → ADP + H+ + Shikimate 5-phosphate  (cytosol)
   Genes: 469618.3.2474_1.peg

8. 3-phosphoshikimate 1-carboxyvinyltransferase, EC 2.5.1.19
   Phosphoenolpyruvate + Shikimate 5-phosphate ⇌ 5-O-(1-Carboxyvinyl)-3-phosphoshikimate + phosphate  (cytosol)
   Genes: 469618.3.572_6.peg

9. chorismate synthase, EC 4.2.3.5
   5-O-(1-Carboxyvinyl)-3-phosphoshikimate → chorismate + phosphate  (cytosol)
   Genes: 469618.3.570.peg

10. chorismate mutase, EC 5.4.99.5
   chorismate → Prephenate  (cytosol)
   Genes: 469618.3.568_10_13.peg

11. L-arogenate:2-oxoglutarate aminotransferase, EC 2.6.1.57
   L-Arogenate + Oxaloacetate ⇌ L-aspartate + Prephenate  (cytosol)
   Genes: 469618.3.1182_21.peg or 469618.3.836_21_16.peg or 469618.3.836_21_16.peg

12. prephenate dehydratase, EC 4.2.1.51
   H+ + Prephenate → CO2 + H2O + keto-phenylpyruvate  (cytosol)
   Genes: 469618.3.2638_13_12.peg or 469618.3.568_10_13.peg

Subsystem: Phenylalanine metabolism